Quorum sensing - Faucicola osloensis
KEGG pathway mos02024
Organism: Faucicola osloensis (Prokaryotes > Bacteria > other Gammaproteobacteria > Faucicola)
The steps and any description are KEGG's general ones. This genome's genes are matched to them by orthology.
Class: Cellular Processes > Cellular community - prokaryotes

[Interactions and regulation (reference wiring, genes placed by orthology)]
  AXE82_03745 [crp] induces expression of AXE82_06965 [zur].

[Genes]
  AXE82_10335: RNA-binding protein hfq [K03666]
  AXE82_08930: anthranilate synthase [K01657; EC 4.1.3.27]
  AXE82_00235: anthranilate synthase [K01658; EC 4.1.3.27]
  AXE82_08925: anthranilate synthase [K01658; EC 4.1.3.27]
  AXE82_00895: phospho-2-dehydro-3-deoxyheptonate aldolase [K01626; EC 2.5.1.54]
  AXE82_08705: phenazine biosynthesis protein PhzF [K06998; EC 5.3.3.17]
  AXE82_04795: long-chain fatty acid--CoA ligase [K01897; EC 6.2.1.3]
  AXE82_05285: long-chain fatty acid--CoA ligase [K01897; EC 6.2.1.3]
  AXE82_05290: long-chain fatty acid--CoA ligase [K01897; EC 6.2.1.3]
  AXE82_03745: cyclic nucleotide-binding protein [K10914]
  AXE82_06965: Fur family transcriptional regulator [K09823]
  AXE82_04160: GTP cyclohydrolase [K01497; EC 3.5.4.25]
  AXE82_07275: 5-amino-6-(5-phosphoribosylamino)uracil reductase [K11752; EC 3.5.4.26, 1.1.1.193]
  AXE82_09455: hypothetical protein [K09936]
  AXE82_11475: hypothetical protein [K09936]
  AXE82_09910: transporter [K18139]
  AXE82_07260: membrane protein insertase YidC [K03217]
  AXE82_09550: preprotein translocase subunit SecE [K03073]
  AXE82_05695: preprotein translocase subunit SecG [K03075]
  secY (AXE82_04285): preprotein translocase subunit SecY [K03076]
  AXE82_01150: preprotein translocase subunit YajC [K03210]
  secA (AXE82_04130): preprotein translocase subunit SecA [K03070; EC 7.4.2.8]
  AXE82_00150: cell division protein FtsY [K03110]
  AXE82_02765: preprotein translocase subunit SecB [K03071]
  AXE82_05225: RNA-binding protein [K03106; EC 3.6.5.4]
